Organism: Verticillium alfalfae VaMs.102. Proteins placed by automatic annotation (unreviewed entries).

Sub-pathway: N-acetyl-alpha-D-glucosamine 1-phosphate from alpha-D-glucosamine 6-phosphate (route I)
Step 1 of 2: glucosamine-phosphate N-acetyltransferase (EC 2.3.1.4). Genes: VDBG_01943 (C9SBV0)
  D-glucosamine 6-phosphate + acetyl-CoA = N-acetyl-D-glucosamine 6-phosphate + CoA + H(+) [RHEA:10292]

Sub-pathway: alpha-D-glucosamine 6-phosphate from D-fructose 6-phosphate
Step 1 of 1: glutamine--fructose-6-phosphate transaminase (isomerizing) (EC 2.6.1.16). Genes: VDBG_04730 (C9SI48)
  D-fructose 6-phosphate + L-glutamine = D-glucosamine 6-phosphate + L-glutamate [RHEA:13237]

Not placed at a step:
Other members. Genes: VDBG_05589 (C9SLB2)

Pathway: UDP-N-acetyl-alpha-D-glucosamine biosynthesis (nucleotide-sugar biosynthesis) in Verticillium alfalfae VaMs.102.
